Ubiquinone and other terpenoid-quinone biosynthesis - Arachidicoccus soli
KEGG pathway ark00130
Organism: Arachidicoccus soli (Prokaryotes > Bacteria > Bacteroidota > Arachidicoccus)
Projected from a reference pathway through KEGG orthologs, so not all of it need apply to this organism.
Class: Metabolism > Metabolism of cofactors and vitamins

Ubiquinone (UQ), also called coenzyme Q, and plastoquinone (PQ) are electron carriers in oxidative phosphorylation and photosynthesis, respectively. The quinoid nucleus of ubiquinone is derived from the shikimate pathway; 4-hydroxybenzoate is directly formed from chorismate in bacteria, while it can be formed from either chorismate or tyrosine in yeast. The following biosynthesis of terpenoid moiety involves reactions of prenylation, decarboxylation, and three hydroxylations alternating with three methylations. The order of these reactions are somewhat different between bacteria and yeast. Phylloquinone (vitamin K1), menaquinone (vitamin K2), and tocopherol (vitamin E) are fat-soluble vitamins. Phylloquinone is a compound present in all photosynthetic plants serving as a cofactor for photosystem I-mediated electron transport. Menaquinone is an obligatory component of the electron-transfer pathway in bacteria.

## Menaquinone biosynthesis, futalosine pathway (module M00930, complete in this genome)
Step 1: Chorismate => 3-[(1-Carboxyvinyl)oxy]benzoate. Chorismate <=> 3-[(1-Carboxyvinyl)oxy]benzoate + H2O (R10666, EC 4.2.1.151). Catalysed by chorismate dehydratase: D6B99_02555.
Step 2: 3-[(1-Carboxyvinyl)oxy]benzoate => 6-Amino-6-deoxyfutalosine. S-Adenosyl-L-methionine + 3-[(1-Carboxyvinyl)oxy]benzoate + H2O <=> 6-Amino-6-deoxyfutalosine + L-Methionine + HCO3- (R10667, EC 2.5.1.120). Catalysed by aminodeoxyfutalosine synthase: mqnE (D6B99_13205).
Step 3: 6-Amino-6-deoxyfutalosine => Futalosine. 6-Amino-6-deoxyfutalosine + H2O <=> Futalosine + Ammonia (R10695, EC 3.5.4.40). Catalysed by aminodeoxyfutalosine deaminase: D6B99_16575.
Step 4: Futalosine => Dehypoxanthine futalosine. Futalosine + H2O <=> Dehypoxanthine futalosine + Hypoxanthine (R08587, EC 3.2.2.26). Catalysed by futalosine hydrolase: mqnB (D6B99_16710).
Step 5: Dehypoxanthine futalosine => Cyclic dehypoxanthine futalosine. Dehypoxanthine futalosine + S-Adenosyl-L-methionine <=> Cyclic dehypoxanthine futalosine + 5'-Deoxyadenosine + L-Methionine (R08588, EC 1.21.98.1). Catalysed by cyclic dehypoxanthinyl futalosine synthase: mqnC (D6B99_06230).
Step 6: Cyclic dehypoxanthine futalosine => 1,4-Dihydroxy-6-naphthoate. Cyclic dehypoxanthine futalosine <=> 1,4-Dihydroxy-6-naphthoate + Glycerone (R08589, EC 4.1.99.29). Catalysed by 5,8-dihydroxy-2-naphthoate synthase: D6B99_17180.

## Further reactions
  4-Hydroxybenzoate + all-trans-Polyprenyl diphosphate => 4-Hydroxy-3-polyprenylbenzoate. all-trans-Polyprenyl diphosphate + 4-Hydroxybenzoate <=> 4-Hydroxy-3-polyprenylbenzoate + Diphosphate (R05000, EC 2.5.1.39). Catalysed by 4-hydroxybenzoate polyprenyltransferase: D6B99_11300.
  2-Methoxy-6-all-trans-polyprenyl-1,4-benzoquinol => 5-Methoxy-2-methyl-3-(all-trans-polyprenyl)benzene-1,4-diol. S-Adenosyl-L-methionine + 2-Methoxy-6-all-trans-polyprenyl-1,4-benzoquinol <=> S-Adenosyl-L-homocysteine + 5-Methoxy-2-methyl-3-(all-trans-polyprenyl)benzene-1,4-diol (R09737, EC 2.1.1.201). Catalysed by demethylmenaquinone methyltransferase / 2-methoxy-6-polyprenyl-1,4-benzoquinol methylase: ubiE (D6B99_01535).
  Demethylmenaquinol => Menaquinol. Demethylmenaquinol + S-Adenosyl-L-methionine <=> Menaquinol + S-Adenosyl-L-homocysteine (R09736, EC 2.1.1.163). Catalysed by demethylmenaquinone methyltransferase / 2-methoxy-6-polyprenyl-1,4-benzoquinol methylase: ubiE.
  4-Hydroxy-3-polyprenylbenzoate => 2-Polyprenylphenol. 2-Polyprenylphenol + CO2 <=> 4-Hydroxy-3-polyprenylbenzoate (R04985, EC 4.1.1.98). Catalysed by 4-hydroxy-3-polyprenylbenzoate decarboxylase: D6B99_06280; flavin prenyltransferase: D6B99_14805.
  Phylloquinone => Phylloquinol. Phylloquinone + NADH + H+ <=> Phylloquinol + NAD+ (R03816, EC 1.6.5.2). Catalysed by NAD(P)H dehydrogenase (quinone): D6B99_07960.
  Menaquinone => Menaquinol. Menaquinone + H+ + NADH <=> Menaquinol + NAD+ (R02964, EC 1.6.5.2). Catalysed by NAD(P)H dehydrogenase (quinone): D6B99_07960.
  3-(4-Hydroxyphenyl)pyruvate => Homogentisate. 3-(4-Hydroxyphenyl)pyruvate + Oxygen <=> Homogentisate + CO2 (R02521, EC 1.13.11.27). Catalysed by 4-hydroxyphenylpyruvate dioxygenase: hppD (D6B99_03320).
  2-Polyprenyl-6-methoxy-1,4-benzoquinone + S-Adenosyl-L-methionine <=> 2-Polyprenyl-3-methyl-6-methoxy-1,4-benzoquinone + S-Adenosyl-L-homocysteine (R08774). Catalysed by demethylmenaquinone methyltransferase / 2-methoxy-6-polyprenyl-1,4-benzoquinol methylase: ubiE.

## Modules complete in this genome
  Menaquinone biosynthesis, futalosine pathway (M00930)
